CoA synthesis in Lactobacillus salivarius ERR2221323
Subsystem of AGORA2 Lactobacillus salivarius ERR2221323, a genome-scale metabolic model of Lactobacillus salivarius ERR2221323, version 2.01. It holds 8 reactions and 6 genes.
Reactions are grouped by the subsystem they have in other AGORA2 strains.

1. acyl-carrier protein synthase, EC 2.7.8.7
   apoprotein + CoA -> acyl carrier protein + H+ + adenosine 3,5-bismonophosphate(4-)  (cytoplasm)
   Genes: ERR2221323.contigs.RAST.CDS.382

2. 2 dehydropantoate 2 reductase, EC 1.1.1.169
   2-Dehydropantoate + H+ + NADPH <-> NADP+ + (R)-Pantoate  (cytoplasm)
   Genes: ERR2221323.contigs.RAST.CDS.1131

3. Pantothenate Kinase, EC 2.7.1.33
   ATP + (R)-Pantothenate -> D-4-Phosphopantothenate + ADP + H+  (cytoplasm)
   Genes: ERR2221323.contigs.RAST.CDS.974

4. Phosphopantothenate-Cysteine Ligase, EC 6.3.2.-, 6.3.2.5
   D-4-Phosphopantothenate + ATP + L-cysteine -> N-((R)-4-Phosphopantothenoyl)-L-cysteine + AMP + H+ + Diphosphate  (cytoplasm)
   Genes: ERR2221323.contigs.RAST.CDS.1154

5. Phosphopantothenoylcysteine Decarboxylase, EC 4.1.1.36
   N-((R)-4-Phosphopantothenoyl)-L-cysteine + H+ -> CO2 + Pantetheine 4-phosphate  (cytoplasm)
   Genes: ERR2221323.contigs.RAST.CDS.1154 and ERR2221323.contigs.RAST.CDS.1154

6. Phosphopantetheine Adenylyltransferase (Ec 2.7.7.3)
   ATP + H+ + Pantetheine 4-phosphate -> Dephospho-CoA + Diphosphate  (cytoplasm)
   Genes: ERR2221323.contigs.RAST.CDS.1759

7. Dephospho Coenzyme A Kinase, EC 2.7.1.24
   ATP + Dephospho-CoA -> ADP + CoA + H+  (cytoplasm)
   Genes: ERR2221323.contigs.RAST.CDS.1271

8. (R)-4-Phosphopantothenate:L-Cysteine Ligase Ec:6.3.2.5
   D-4-Phosphopantothenate + CTP + L-cysteine -> N-((R)-4-Phosphopantothenoyl)-L-cysteine + CMP + H+ + Diphosphate  (cytoplasm)
   Genes: ERR2221323.contigs.RAST.CDS.1154